(S)-allantoin degradation in Saezia sanguinis

Class: Nitrogen metabolism. Proteins placed by automatic annotation (unreviewed entries).

Sub-pathway: allantoate from (S)-allantoin
Step 1 of 1: allantoinase (EC 3.5.2.5). Genes: allB (CUZ56_02388, A0A433SBC0)
  (S)-allantoin + H2O = allantoate + H(+) [RHEA:17029]
